Homocysteine biosynthesis

Organism: Zea mays
Source: Plant Reactome R-ZMA-1119450; GO: obsolete homocysteine biosynthetic process (GO:0071268)

Inferred computationally, by protein orthology, from the curated rice pathway; names of forms and residue numbers follow that pathway's proteins.

Part of: Amino acid biosynthesis

Steps:

1. Homoserine O-acetyltransferase
Reaction: homoserine + Ac-CoA -> O-acetyl-L-homoserine + CoA-SH
Takes place in: cytosol
Catalysed by: homoserine O-acetyltransferase, homoserine O-acetyltransferase activity (EC 2.3.1.31)
Where:
  homoserine = L-homoserine
  Ac-CoA = acetyl-CoA(4-)
  CoA-SH = coenzyme A(4-)
  homoserine O-acetyltransferase = any of LOC100279953, LOC100283518

Participating genes (2): LOC100279953, LOC100283518